RNA processing > RNA surveillance > exosome complex > EXO9 core complex > component RRP46
Cenchrus purpureus, MapMan bin assignment (PLAZA 5.0)

Identifier: 16.4.1.1.6
Parent bin: RNA processing > RNA surveillance > exosome complex > EXO9 core complex

Genes assigned to this bin (2):
- GWHGAORA020611
- GWHGAORA050204
